Pathway: Neuroactive ligand-receptor interaction - Oratosquilla oratoria (Japanese mantis shrimp)
KEGG pathway oot04080
Organism: Oratosquilla oratoria (Japanese mantis shrimp) (Eukaryotes > Animals > other Arthropods > Crustaceans)
Genes are placed on KEGG's reference pathway by orthology. The organism may not use every step.
Only part of this genome's gene assignments is listed here.
Class: Environmental Information Processing > Signaling molecules and interaction

[Interactions and regulation (reference wiring, genes placed by orthology)]
Acetylcholine activates 143021671 [CHRM3].
L-Adrenaline/L-Noradrenaline activates 143037245 [ADRA1A].
Dopamine activates 143020724 [DRD1]/143038447 [DRD1N].
143028984 [AVP] activates 143026919 [AVPR1A]/143035500 [AVPR1A].
N-Acetylaspartylglutamate activates 143029816 [GRIN1].
4-Aminobutanoate activates 143034648 [GABRB].
Serotonin activates 143019637 [HTR1].
L-Glutamate activates 143034267 [GRIA3]/143029816 [GRIN1].
L-Aspartate activates 143034267 [GRIA3]/143029816 [GRIN1].
L-Cysteate activates 143034267 [GRIA3]/143029816 [GRIN1].
L-Homocysteic acid activates 143034267 [GRIA3]/143029816 [GRIN1].
Glycine activates 143034147 [GLRA3].
beta-Alanine activates 143034147 [GLRA3].
Taurine activates 143034147 [GLRA3].
L-Glutamate/L-Aspartate/L-Cysteate activates 143026508 [GRM3].
Adenosine activates AdoR/143027694 [ADORA2A].
4-Aminobutanoate activates 143039057 [GABBR].

[Genes]
143020533: clotting factor G beta subunit-like [K01312; EC 3.4.21.4]
143022094: trypsin V-B-like isoform X1 [K01312; EC 3.4.21.4]
143022717: trypsin-1-like [K01312; EC 3.4.21.4]
143025617: trypsin-1-like [K01312; EC 3.4.21.4]
143025618: trypsin-1-like [K01312; EC 3.4.21.4]
143029221: trypsin-1-like isoform X1 [K01312; EC 3.4.21.4]
143029268: trypsin-1-like [K01312; EC 3.4.21.4]
143029269: trypsin-1-like [K01312; EC 3.4.21.4]
143029270: trypsin-1-like [K01312; EC 3.4.21.4]
143033382: trypsin-1-like [K01312; EC 3.4.21.4]
143034889: trypsin-1-like [K01312; EC 3.4.21.4]
143034890: trypsin-1-like [K01312; EC 3.4.21.4]
143034891: trypsin-1-like [K01312; EC 3.4.21.4]
143034892: trypsin-1-like [K01312; EC 3.4.21.4]
143034893: trypsin-1-like [K01312; EC 3.4.21.4]
143034894: trypsin-1-like [K01312; EC 3.4.21.4]
143035002: trypsin-1-like isoform X1 [K01312; EC 3.4.21.4]
143035003: trypsin-1-like [K01312; EC 3.4.21.4]
143035004: trypsin-1-like [K01312; EC 3.4.21.4]
143035005: trypsin-1-like [K01312; EC 3.4.21.4]
143035006: trypsin-1-like [K01312; EC 3.4.21.4]
143035007: trypsin-1-like [K01312; EC 3.4.21.4]
143035008: trypsin-1-like [K01312; EC 3.4.21.4]
143035010: trypsin-1-like [K01312; EC 3.4.21.4]
143035063: trypsin-1-like [K01312; EC 3.4.21.4]
143039402: trypsin-1-like [K01312; EC 3.4.21.4]
143039403: trypsin-1-like [K01312; EC 3.4.21.4]
143039822: trypsin-like [K01312; EC 3.4.21.4]
143021671: uncharacterized protein LOC143021671 [K04131]
143037245: adrenergic receptor alpha-1A [K04135]
143020724: dopamine receptor D1 [K04144]
143038447: dopamine receptor D1-like [K04148]
143019637: 5-hydroxytryptamine receptor 1 [K04153]
143023783: cholecystokinin A receptor [K04194]
143027946: neurotensin receptor 1 [K04211]
143026919: oxytocin receptor-like [K04226]
143035500: annetocin receptor-like [K04226]
143036064: oxytocin receptor [K04229]
143017755: hypocretin (orexin) receptor 2 [K04239]
AdoR (143024677): adenosine receptor A2a [K04266]
143027694: adenosine receptor A2a [K04266]
143036480: thyrotropin-releasing hormone receptor [K04282]
143027416: relaxin family peptide receptor 1 [K04306]
143026508: metabotropic glutamate receptor 3 [K04606]
143039057: uncharacterized protein LOC143039057 [K04615]
143034648: gamma-aminobutyric acid receptor subunit beta-like [K05181]
143034147: glycine receptor alpha-3 [K05195]
143034267: glutamate receptor 3 [K05199]
143029816: glutamate receptor ionotropic, NMDA 1 [K05208]
143028984: arginine vasopressin [K05242]
Gpa2 (143019448): glycoprotein hormone alpha-2 [K25483]
Gpb5 (143019533): glycoprotein hormone beta-5 [K25484]
